# Solute transport > carrier-mediated transport > IT superfamily > proton:sodium cation antiporter (NHD)

Organism: Arabidopsis thaliana
Source: MapMan bin assignment (PLAZA 5.0)

Genes assigned to this bin (2):
- NHD1 (sodium:hydrogen antiporter 1)
- NHD2 (Na+/H+ antiporter 2)

Identifier: 24.2.7.3
Parent bin: Solute transport > carrier-mediated transport > IT superfamily
